Organism: Bombus impatiens. Proteins placed by automatic annotation (unreviewed entries).

Sub-pathway: CTP from cytidine
Step 1 of 3: uridine/cytidine kinase (EC 2.7.1.48). Genes: LOC100742223 (A0A6P3DZW0)
  uridine + ATP = UMP + ADP + H(+) [RHEA:16825]
  cytidine + ATP = CMP + ADP + H(+) [RHEA:24674]
Step 1 of 3: uridine/cytidine kinase (EC 2.7.1.48). Genes: LOC100749651 (A0A6P3DY53)
  cytidine + ATP = CMP + ADP + H(+) [RHEA:24674]
  uridine + ATP = UMP + ADP + H(+) [RHEA:16825]

Pathway: CTP biosynthesis via salvage pathway (pyrimidine metabolism) in Bombus impatiens.
